Cell wall organisation > hemicellulose
Chara braunii, MapMan bin assignment (PLAZA 5.0)

Identifier: 21.2
Parent bin: Cell wall organisation
Child terms with annotated genes: Cell wall organisation > hemicellulose > xyloglucan (7); Cell wall organisation > hemicellulose > xylan (2); Cell wall organisation > hemicellulose > heteromannan (9); Cell wall organisation > hemicellulose > arabinogalactan (6)

Cell wall organisation > hemicellulose > xyloglucan (7):
CBR_g22908, CBR_g24401, CBR_g31969, CBR_g30622, CBR_g31959, CBR_g39794, CBR_g31967

Cell wall organisation > hemicellulose > xylan (2):
CBR_g45492, CBR_g7986

Cell wall organisation > hemicellulose > heteromannan (9):
CBR_g1118 CBR_g17067 CBR_g17068 CBR_g20336 CBR_g24351 CBR_g32037 CBR_g32225 CBR_g44312 CBR_g53

Cell wall organisation > hemicellulose > arabinogalactan (6):
CBR_g23049, CBR_g21748, CBR_g25868, CBR_g16841, CBR_g36888, CBR_g103
